One subsystem of EMBL GEMs Zobellia uliginosa MAR 2009 138, a genome-scale metabolic model of Zobellia uliginosa MAR 2009 138: 3 reactions and 8 genes.
The model file names no subsystems; reactions are grouped by the subsystem or pathway that their identifiers have in BiGG, VMH, KEGG or MetaCyc, so a group may be only a fragment of its pathway.

1. Inositol 2-dehydrogenase, EC 1.1.1.18
   Myo-Inositol + NAD+ -> H+ + NADH + 2-Inosose  (cytosol)
   Genes: WP_038231837.1 or WP_038232020.1 or WP_038234059.1

2. 3-oxoacid CoA-transferase (Succinyl-CoA: acetoacetate), EC 2.8.3.5
   Acetoacetate + Succinyl-CoA -> Acetoacetyl-CoA + Succinate  (cytosol)
   Genes: WP_038236934.1 or WP_038236938.1 or (WP_038236934.1 and WP_038236938.1)

3. Fumarate reductase / succinate dehydrogenase (irreversible) (periplasmic, membrane potential dissipating)
   Menaquinone 8 [cytosol] + Succinate [cytosol] + 2 H+ [periplasm] -> Fumarate [cytosol] + 2 H+ [cytosol] + Menaquinol 8 [cytosol]
   Genes: WP_038236953.1 and WP_038236956.1 and WP_038236959.1

Subsystem: Central Metabolism